Organism: Arcobacter caeni. Proteins placed by automatic annotation (unreviewed entries).

Sub-pathway: thiamine diphosphate from thiamine phosphate
Step 1 of 1: thiamine-phosphate kinase (EC 2.7.4.16). Genes: thiL (B0174_00785, A0A363D5N3)
  thiamine phosphate + ATP = thiamine diphosphate + ADP [RHEA:15913]

Not placed at a step:
Member: tRNA uracil 4-sulfurtransferase (EC 2.8.1.4). Genes: thiI (B0174_00110, A0A363D5B9)
  [ThiI sulfur-carrier protein]-S-sulfanyl-L-cysteine + a uridine in tRNA + 2 reduced [2Fe-2S]-[ferredoxin] + ATP + H(+) = [ThiI sulfur-carrier protein]-L-cysteine + a 4-thiouridine in tRNA + 2 oxidized [2Fe-2S]-[ferredoxin] + AMP + diphosphate [RHEA:24176]
  [ThiS sulfur-carrier protein]-C-terminal Gly-Gly-AMP + S-sulfanyl-L-cysteinyl-[cysteine desulfurase] + AH2 = [ThiS sulfur-carrier protein]-C-terminal-Gly-aminoethanethioate + L-cysteinyl-[cysteine desulfurase] + A + AMP + 2 H(+) [RHEA:43340]
Member: phosphomethylpyrimidine synthase (EC 4.1.99.17). Genes: thiC (B0174_03295, A0A363D3F0)
  5-amino-1-(5-phospho-beta-D-ribosyl)imidazole + S-adenosyl-L-methionine = 4-amino-2-methyl-5-(phosphooxymethyl)pyrimidine + CO + 5'-deoxyadenosine + formate + L-methionine + 3 H(+) [RHEA:24840]
Member: thiazole synthase (EC 2.8.1.10). Genes: thiG (B0174_10945, A0A363CXF4)
  [ThiS sulfur-carrier protein]-C-terminal-Gly-aminoethanethioate + 2-iminoacetate + 1-deoxy-D-xylulose 5-phosphate = [ThiS sulfur-carrier protein]-C-terminal Gly-Gly + 2-[(2R,5Z)-2-carboxy-4-methylthiazol-5(2H)-ylidene]ethyl phosphate + 2 H2O + H(+) [RHEA:26297]

Pathway: thiamine diphosphate biosynthesis (cofactor biosynthesis) in Arcobacter caeni.
